Organism: Streptomyces atratus. Proteins placed by automatic annotation (unreviewed entries).

Member: thymidylate synthase (FAD) (EC 2.1.1.148). Genes: thyX (SAMN02787144_10403, A0A1K2F8I2)
  dUMP + (6R)-5,10-methylene-5,6,7,8-tetrahydrofolate + NADPH + H(+) = dTMP + (6S)-5,6,7,8-tetrahydrofolate + NADP(+) [RHEA:29043]

Pathway: dTTP biosynthesis (pyrimidine metabolism) in Streptomyces atratus.
